OBART12G06770 targets
Oryza barthii, PlantRegMap

Method: promoter scan with the factor's binding motif, no further support

Genes with the motif in their promoter (1652):
OBART05G07330, OBART03G19480, OBART07G17330, OBART04G21950, OBART10G07570, EPlOBAG00000000300, OBART02G23360, OBART10G19360, OBART01G01670, OBART12G16150, OBART07G04970, OBART08G19990, OBART10G14840, OBART04G02130, OBART08G03790, OBART02G23460, OBART02G01630, OBART03G28860, OBART11G15380, OBART12G19130, OBART08G23840, OBART03G06170, OBART12G03780, OBART07G08970, OBART10G06350,
EPlOBAG00000001980, OBART09G13880, OBART11G23000, OBART08G18250, OBART05G21890, EPlOBAG00000000293, OBART04G05000, OBART06G20690, OBART05G20360, OBART01G38470, OBART01G06990, OBART07G12950, OBART02G32090, OBART01G09460, OBART02G35810, OBART02G19240, OBART01G28510, OBART10G12600, OBART03G05520, OBART01G00270, OBART02G06510, EPlOBAG00000000339, OBART01G29390, OBART10G06660, OBART02G01670,
OBART03G26420, OBART09G15810, OBART12G15630, OBART12G04090, OBART01G41920, OBART09G03660, OBART02G05030, OBART03G04050, OBART11G00190, OBART10G00130, OBART08G11620, OBART09G19650, OBART06G04220, OBART06G27140, OBART05G26620, OBART12G09380, OBART05G17050, EPlOBAG00000002440, OBART05G21870, OBART05G17440, OBART05G04980, OBART06G10810, EPlOBAG00000001452, OBART08G01800, OBART10G11650,
OBART01G11680, OBART09G07960, OBART08G02850, OBART05G06330, OBART02G19760, OBART04G21190, OBART11G01960, OBART01G28650, OBART02G29030, OBART10G06650, OBART06G01860, OBART07G10660, EPlOBAG00000000103, OBART08G03830, OBART04G10810, OBART07G07040, OBART01G43380, OBART02G04110, OBART07G16180, OBART01G14990, OBART02G35430, OBART05G04590, OBART04G24670, OBART01G13780, OBART12G12500,
OBART02G02590, OBART07G08110, OBART09G17490, OBART09G12280, OBART11G22860, OBART04G25900, OBART06G28230, OBART05G03950, OBART11G10540, OBART06G04760, OBART03G09230, OBART09G17680, OBART01G21550, OBART02G28990, OBART05G04290, OBART03G05460, OBART10G06240, OBART03G35150, OBART04G27540, OBART06G15800, EPlOBAG00000002811, OBART01G43560, OBART11G22550, OBART07G20980, OBART07G03780,
OBART12G13320, OBART08G22330, OBART03G33420, OBART03G01070, OBART08G00340, EPlOBAG00000000305, OBART08G16020, OBART07G22400, EPlOBAG00000001886, EPlOBAG00000000227, OBART05G03690, OBART04G02820, OBART01G00980, OBART07G06060, OBART09G13790, OBART07G06760, OBART08G14670, OBART04G30520, OBART09G10790, OBART03G12250, OBART07G18480, OBART03G18360, OBART03G24280, OBART07G03060, OBART03G13590,
OBART01G31540, OBART02G16160, OBART06G04680, OBART10G06880, OBART02G10430, OBART04G08470, OBART05G02040, OBART01G18530, OBART06G22940, OBART12G03790, OBART01G40380, OBART11G19970, EPlOBAG00000002125, OBART02G29190, OBART05G26220, OBART03G22510, OBART10G15080, OBART02G21090, OBART11G04890, EPlOBAG00000000309, OBART07G19680, OBART07G26660, OBART03G24170, OBART05G17130, OBART03G27220,
OBART06G06120, OBART12G19170, OBART03G00770, OBART09G01450, OBART07G22170, OBART05G01930, OBART08G06040, OBART08G23990, OBART12G16630, OBART07G04360, OBART03G01560, OBART09G12330, CYN, OBART08G13270, OBART02G04770, OBART01G22620, OBART09G09620, OBART03G03460, OBART08G05870, OBART09G12700, OBART01G13270, OBART06G20420, OBART11G15100, OBART02G21850, OBART04G02350,
OBART03G18760, OBART07G04180, OBART01G18680, OBART07G09660, OBART10G10260, OBART08G07220, OBART06G23310, OBART02G24230, OBART11G16540, OBART02G05870, OBART04G05020, OBART07G06820, OBART11G19400, OBART01G10130, OBART04G23700, EPlOBAG00000000039, OBART08G03240, OBART05G14620, OBART12G08360, OBART05G19100, OBART06G14690, OBART11G08110, OBART03G34210, OBART08G13130, OBART07G01680,
OBART11G03000, OBART08G09000, OBART11G13750, OBART05G12200, OBART07G21080, OBART07G10840, OBART01G26280, OBART06G02910, OBART05G11370, EPlOBAG00000000237, OBART11G14530, OBART06G08190, OBART03G20720, OBART04G11880, OBART07G04110, OBART03G38920, OBART07G25140, OBART10G06440, OBART12G13460, OBART07G27070, OBART10G16970, OBART11G04330, OBART11G21050, OBART01G18610, OBART05G09460,
OBART01G19130, OBART06G18180, OBART05G18580, OBART06G09910, EPlOBAG00000002743, OBART08G20490, OBART04G04990, OBART05G01570, OBART05G21790, OBART07G03290, OBART04G19760, OBART01G32260, OBART05G13520, OBART01G42930, OBART01G42410, OBART05G20230, OBART04G19900, OBART10G06700, OBART03G29330, OBART01G19830, OBART09G14690, OBART01G16300, OBART02G37270, OBART08G02650, OBART09G07470,
OBART10G03670, OBART07G21400, OBART06G21500, EPlOBAG00000000262, OBART03G14370, OBART11G18440, OBART09G14500, OBART05G07170, OBART03G10800, OBART08G11490, OBART02G02030, OBART09G08590, OBART07G08270, OBART01G38530, OBART02G04290, OBART08G21600, OBART03G34760, OBART10G09840, OBART07G00030, OBART03G20860, OBART01G20160, EPlOBAG00000000801, OBART05G04520, OBART02G12120, OBART09G19240,
EPlOBAG00000000265, OBART11G21620, OBART12G01150, OBART11G23740, OBART11G02870, OBART02G07420, OBART05G02370, OBART01G21680, OBART01G12810, OBART08G03480, OBART10G19240, OBART05G17690, OBART06G28090, OBART08G17900, OBART03G31210, OBART06G23030, EPlOBAG00000001873, OBART08G19560, OBART06G10310, OBART02G38350, OBART12G17750, OBART02G24640, OBART01G28110, OBART06G10950, OBART06G27990,
OBART11G10310, OBART01G20490, OBART03G17380, OBART05G03260, OBART05G26090, OBART01G04510, OBART12G04530, OBART05G26510, OBART04G29090, OBART08G01200, OBART11G01470, EPlOBAG00000000095, OBART08G19030, OBART05G27690, OBART05G09760, OBART05G01920, OBART11G01430, OBART02G04240, OBART12G03660, OBART05G12700, OBART03G25370, OBART11G05160, OBART09G06880, OBART09G09400, OBART04G04530,
OBART12G09770, OBART04G23030, OBART05G00820, OBART03G14730, OBART05G03020, OBART05G14900, OBART10G14490, OBART10G14980, OBART01G00280, OBART03G36080, OBART02G33510, OBART01G32740, OBART08G14730, OBART04G27440, OBART11G17580, OBART04G12270, OBART08G01090, OBART11G15970, EPlOBAG00000000303, OBART04G14070, OBART05G12610, OBART05G09950, OBART11G10460, EPlOBAG00000002664, OBART01G06800,
OBART03G24440, OBART01G09260, OBART03G38840, OBART06G15510, OBART05G22430, OBART03G08710, OBART08G14050, EPlOBAG00000001724, OBART06G09520, OBART06G09440, OBART06G21070, OBART01G21760, OBART12G17070, OBART08G20730, OBART08G15810, OBART02G35380, OBART03G01640, OBART09G01730, OBART05G21500, EPlOBAG00000000273, OBART04G05170, OBART02G34310, OBART11G14320, OBART01G29590, OBART03G26320,
OBART05G18770, OBART02G29050, OBART06G18970, OBART05G23550, OBART03G16660, OBART11G17540, OBART07G02650, OBART01G07550, OBART08G17630, OBART09G01290, OBART02G09330, OBART08G06460, OBART07G16040, EPlOBAG00000002111, OBART01G13240, OBART06G12280, OBART12G12290, OBART07G15220, OBART08G04940, OBART06G23260, EPlOBAG00000000307, OBART03G40200, OBART12G02090, OBART01G10490, OBART04G05060,
OBART10G15990, OBART10G04410, OBART12G03910, OBART06G10110, OBART10G07720, OBART08G21590, OBART03G37670, OBART02G04430, OBART02G03100, OBART01G01980, OBART05G26000, OBART05G01550, OBART06G16040, OBART11G15240, OBART09G13800, OBART06G27180, OBART12G08750, OBART10G12830, OBART10G06370, OBART06G27110, OBART07G02780, OBART03G00160, OBART02G00680, OBART10G15960, OBART02G22830,
OBART08G10180, OBART12G13110, OBART03G31910, OBART07G13610, OBART02G30310, OBART03G20230, OBART02G29300, OBART12G06160, OBART08G09050, OBART02G09630, OBART04G25700, EPlOBAG00000001879, OBART04G05350, OBART02G15820, OBART04G07540, OBART11G01020, OBART02G35450, OBART12G13390, OBART03G15950, OBART01G42550, OBART09G02860, OBART06G27420, OBART03G25050, OBART04G15680, EPlOBAG00000000304,
OBART02G27210, OBART05G07740, OBART06G21300, OBART08G15190, OBART01G18030, OBART02G09530, OBART08G01630, OBART11G00760, OBART11G09360, OBART01G41950, OBART06G18150, OBART01G08270, OBART09G00650, OBART05G07730, OBART04G03340, OBART05G22010, OBART09G01720, OBART09G03730, OBART01G36290, OBART05G19090, OBART11G16460, OBART07G14170, OBART05G17090, OBART04G01080, OBART03G03230,
OBART10G06140, OBART05G17850, OBART01G12740, OBART01G45480, OBART01G36120, OBART06G14890, EPlOBAG00000001498, OBART04G18270, OBART03G40190, OBART02G17270, OBART05G07000, OBART05G05120, OBART10G11420, OBART10G14300, OBART01G12950, OBART10G07150, OBART04G05190, OBART02G21960, OBART05G22420, OBART12G00690, OBART05G20570, OBART11G18670, OBART12G10980, OBART09G18250, OBART01G40670,
OBART01G07430, OBART07G01270, OBART05G14130, OBART02G13510, OBART02G08240, OBART07G18320, OBART01G07040, OBART03G33410, OBART04G00050, OBART05G04990, OBART05G17160, OBART06G06130, EPlOBAG00000001471, OBART12G05010, OBART01G40310, OBART08G01770, OBART04G13340, OBART07G23690, EPlOBAG00000000296, OBART07G18740, OBART02G12520, OBART02G28190, OBART11G04180, OBART12G04830, OBART08G17710,
OBART05G01450, OBART01G11450, OBART01G13880, OBART07G03470, OBART11G14110, OBART07G01560, OBART02G22210, EPlOBAG00000002437, OBART03G38410, OBART05G11590, OBART07G22230, OBART11G09230, OBART05G22110, OBART03G12100, OBART10G12700, OBART08G03280, OBART07G10540, OBART11G15400, OBART01G00920, OBART07G26320, OBART03G13140, OBART02G16510, OBART07G24120, OBART05G24630, OBART06G25130,
OBART03G15560, OBART02G36120, OBART07G16990, OBART02G19250, OBART08G17340, OBART02G15030, OBART02G24120, OBART11G17810, OBART03G01860, OBART01G09220, OBART02G13000, OBART10G05750, OBART07G05300, OBART01G30690, OBART04G23890, OBART06G04580, OBART03G16170, OBART03G11140, OBART09G10330, OBART02G17680, OBART09G05750, OBART11G00070, OBART04G20360, OBART06G02230, OBART02G36370,
OBART09G09970, OBART05G07630, OBART11G15990, OBART05G26020, OBART05G18890, OBART12G17830, OBART09G16920, OBART06G05600, OBART08G08890, OBART05G01020, OBART02G24650, OBART07G06950, OBART06G23990, OBART02G02220, OBART02G34600, OBART08G01340, OBART03G26520, OBART08G16040, OBART07G04790, OBART04G09350, OBART03G38640, OBART11G16410, OBART12G16240, OBART05G06400, OBART02G30230,
OBART03G28060, OBART06G21370, OBART03G22020, OBART05G25390, OBART09G03590, OBART07G23610, OBART02G18980, OBART06G10580, OBART11G22630, OBART01G20070, OBART11G04970, OBART09G07850, OBART11G10880, OBART10G05080, EPlOBAG00000001544, OBART04G14850, OBART08G21420, OBART11G10530, OBART08G01470, OBART09G11660, OBART09G09730, OBART04G20170, OBART07G06050, OBART02G19130, OBART05G00400,
OBART12G18730, OBART01G05710, OBART02G29310, OBART09G18880, OBART06G04020, OBART07G19770, OBART04G27770, OBART06G10830, EPlOBAG00000001591, OBART07G26600, OBART01G09850, OBART10G15650, OBART12G00590, OBART12G10600, OBART07G12030, OBART01G00020, OBART02G13010, OBART10G18680, OBART03G38690, OBART02G13240, OBART03G07380, OBART07G20170, OBART10G17410, OBART11G09700, OBART09G12570,
OBART08G08710, OBART07G03490, OBART07G03810, OBART03G00600, OBART11G17990, OBART11G00440, OBART07G18830, OBART02G13750, OBART10G16180, OBART04G02480, OBART12G06250, OBART04G29530, OBART11G19790, OBART06G13290, OBART05G04840, OBART11G09240, OBART09G14330, OBART09G05470, OBART07G10260, OBART01G09960, OBART06G21810, EPlOBAG00000001880, OBART09G04700, EPlOBAG00000000165, OBART12G12720,
EPlOBAG00000001888, EPlOBAG00000000778, OBART10G09110, OBART09G08280, OBART08G06000, OBART05G01830, OBART01G15260, OBART01G44340, OBART02G37870, OBART10G19120, OBART07G16390, OBART06G14230, OBART07G06200, OBART03G14050, OBART05G01950, OBART12G16680, OBART07G23280, OBART08G04950, OBART01G43970, OBART12G18620, OBART02G15790, OBART04G19820, OBART01G22930, OBART01G01190, OBART06G25700,
OBART05G12600, OBART07G12920, OBART08G23520, OBART12G00530, OBART10G06380, OBART07G25250, OBART06G03600, OBART01G37640, OBART09G14320, OBART05G05020, OBART06G05320, OBART09G06770, LSM5, OBART02G20970, OBART01G18620, OBART01G29550, OBART10G03480, OBART06G20180, OBART06G05700, OBART05G17500, OBART04G18330, OBART07G21210, OBART03G16780, OBART08G22800, OBART06G17390,
OBART02G15900, OBART12G08550, OBART09G11170, OBART04G19740, OBART01G03480, OBART01G40730, OBART02G03830, OBART07G18340, OBART02G11350, OBART06G25140, OBART09G07880, EPlOBAG00000002411, OBART01G34200, OBART06G09780, OBART03G30650, OBART04G20410, OBART05G15950, OBART03G13810, OBART05G21750, OBART09G02500, OBART03G20630, OBART01G18750, OBART10G12330, OBART09G12810, OBART02G10470,
OBART03G14490, OBART04G12850, OBART01G33740, OBART01G17800, OBART06G08460, OBART08G16060, OBART10G12900, OBART02G10730, OBART09G09670, OBART05G18510, OBART09G11140, OBART04G29750, OBART07G05380, OBART06G18000, OBART05G15780, OBART11G05990, OBART07G15790, OBART02G37880, OBART09G07590, OBART05G19690, OBART02G32310, OBART08G09160, OBART06G09870, OBART06G04830, OBART07G26590,
OBART11G00940, OBART01G11030, OBART04G26270, OBART11G08040, OBART02G07670, OBART10G15870, OBART06G24970, OBART05G02740, OBART05G23140, OBART09G19150, OBART03G28990, OBART02G30150, OBART12G00040, OBART01G08940, OBART06G27210, EPlOBAG00000000569, OBART03G05030, EPlOBAG00000001040, OBART03G37540, OBART02G11100, OBART09G07410, OBART11G05870, OBART03G39060, OBART01G26540, OBART04G06680,
OBART03G35430, OBART08G18960, OBART07G27440, OBART01G08760, EPlOBAG00000001101, OBART10G14520, OBART02G37040, OBART02G26150, OBART01G14980, OBART03G41070, OBART05G24730, OBART07G05180, OBART03G25040, OBART06G03680, OBART12G10960, OBART03G30580, OBART04G04920, OBART06G08100, OBART02G19020, OBART11G23640, OBART02G03330, OBART01G12020, OBART06G23330, OBART01G31870, OBART05G19610,
OBART01G13420, OBART09G10240, OBART04G17200, OBART09G00370, OBART07G06100, OBART07G01320, OBART02G31440, OBART12G18610, OBART07G03980, OBART07G12130, OBART11G13570, OBART08G10690, OBART06G19090, OBART11G22940, OBART02G07460, OBART08G02960, OBART03G20900, OBART03G25010, OBART05G26190, OBART03G00320, OBART05G02340, OBART09G14150, OBART09G12800, OBART07G22160, OBART02G01540,
OBART05G24220, OBART01G09400, OBART02G29920, OBART05G06650, OBART02G19550, OBART09G16870, OBART03G32340, OBART05G25990, OBART09G13500, EPlOBAG00000000310, OBART05G10740, OBART12G14720, OBART07G05430, OBART05G05810, OBART01G30960, OBART01G37030, OBART04G13660, OBART08G05450, OBART12G16220, OBART07G03360, OBART02G28980, OBART08G14740, OBART12G14400, OBART06G23320, OBART05G05400,
OBART01G41230, OBART01G02810, OBART05G17820, EPlOBAG00000000504, EPlOBAG00000000275, OBART08G11660, OBART03G01490, OBART01G36730, OBART10G10390, OBART12G09660, OBART05G20670, OBART04G26470, OBART01G36080, OBART08G06090, OBART12G14600, OBART05G13830, OBART12G14120, OBART02G29220, OBART07G21620, OBART07G16480, OBART03G21230, OBART03G10890, OBART10G08620, OBART08G03810, OBART08G17690,
OBART09G17280, OBART03G23000, OBART10G00010, EPlOBAG00000000257, OBART10G14700, OBART10G18800, OBART04G09230, OBART04G17460, OBART06G13640, OBART04G23270, OBART01G30550, OBART04G23260, OBART10G12950, OBART04G14540, OBART12G09760, OBART01G27650, OBART07G22870, OBART08G20060, OBART09G16180, OBART01G01390, OBART03G24720, EPlOBAG00000001501, OBART04G24040, OBART10G12300, OBART11G16580,
OBART02G12070, OBART10G12470, OBART02G22380, OBART06G13150, OBART01G39140, OBART02G33350, OBART07G21550, OBART11G18770, OBART02G37590, OBART08G04190, OBART01G30000, OBART03G14310, OBART04G26580, OBART01G45120, EPlOBAG00000000234, OBART04G29400, OBART02G09150, OBART11G12450, OBART03G32310, OBART03G08560, OBART06G06610, OBART10G03540, OBART04G27780, OBART09G06300, OBART02G10740,
OBART02G04400, OBART01G39710, OBART05G21180, OBART04G03090, OBART07G11130, OBART10G04940, OBART08G18340, OBART06G15670, OBART05G22980, EPlOBAG00000000027, OBART03G04660, OBART05G11060, OBART11G21630, OBART10G14020, OBART08G16010, OBART06G20560, OBART05G10730, OBART08G15330, OBART10G09160, OBART01G40170, OBART03G23550, OBART02G29180, OBART04G07320, OBART02G18440, OBART05G14420,
OBART03G10360, OBART10G17900, OBART01G41750, OBART12G03320, OBART06G02250, OBART07G26120, OBART05G21400, OBART01G04790, OBART11G07960, OBART11G13840, OBART08G22440, OBART05G21880, OBART09G13840, OBART08G24000, OBART01G21540, OBART06G24120, OBART01G42740, OBART04G12220, OBART02G26140, OBART03G28980, OBART01G07000, OBART09G04420, OBART05G18590, OBART08G08240, OBART09G01050,
OBART10G02320, OBART04G12260, OBART12G13350, OBART06G06550, OBART01G03450, OBART07G20800, OBART05G22990, OBART03G35400, OBART12G14410, EPlOBAG00000002307, OBART07G21580, OBART01G10240, EPlOBAG00000000035, OBART09G16900, OBART05G19070, OBART07G11910, OBART09G18900, OBART01G11650, OBART12G14650, OBART01G24430, OBART08G14380, OBART01G16920, OBART01G26090, OBART08G15840, OBART04G10380,
OBART05G23540, OBART07G13260, OBART12G05430, OBART05G01600, OBART07G21720, OBART04G20100, OBART06G01530, OBART12G18230, OBART04G26330, OBART11G14310, OBART05G21020, OBART03G16250, OBART06G10870, OBART09G06670, OBART07G12260, OBART02G20850, OBART08G15170, OBART07G00360, OBART02G07290, OBART06G26560, OBART05G05680, OBART07G09500, EPlOBAG00000002187, OBART10G08570, OBART04G22310,
OBART09G09700, OBART01G45160, OBART11G02360, OBART02G19220, OBART07G08490, OBART10G19020, OBART09G13390, OBART03G26310, OBART06G23200, OBART03G12330, OBART05G06790, OBART08G04890, OBART02G19270, OBART05G25880, OBART10G07620, OBART01G18660, OBART02G01990, OBART04G23010, OBART11G12190, OBART05G02970, OBART10G18300, OBART03G08080, OBART01G23120, OBART06G12780, OBART02G00730,
OBART12G20040, EPlOBAG00000000567, OBART05G17520, OBART02G19090, OBART01G32270, OBART02G26930, EPlOBAG00000000311, OBART11G23590, OBART03G29210, OBART12G02070, OBART07G12620, OBART10G15970, OBART01G41960, OBART11G15780, OBART04G14370, OBART06G21050, OBART07G23520, OBART02G20410, OBART10G09770, OBART03G21460, OBART05G20480, OBART06G21550, OBART07G26830, OBART07G22450, OBART02G10140,
OBART01G20590, OBART03G33370, OBART02G18540, OBART02G16110, OBART09G13510, OBART11G00930, OBART03G15220, OBART01G21750, OBART07G16030, OBART07G02420, OBART06G10900, EPlOBAG00000001876, OBART12G14740, OBART10G01090, OBART01G17550, OBART08G17290, OBART12G14950, OBART04G17180, OBART11G05130, OBART08G19360, OBART10G08740, OBART07G05210, EPlOBAG00000000269, OBART01G07920, OBART04G19620,
OBART05G18710, OBART06G26100, OBART12G11280, OBART06G18300, OBART11G22590, OBART06G10300, OBART03G08580, OBART01G42210, OBART03G24650, OBART03G07850, OBART11G04430, OBART04G23380, OBART09G17560, OBART10G18810, OBART02G30320, OBART03G34080, OBART06G09210, OBART01G36260, OBART03G32520, OBART12G09460, OBART09G15440, OBART07G13440, OBART03G25140, OBART08G03750, OBART03G28180,
EPlOBAG00000000276, OBART12G15340, OBART07G17760, OBART01G18760, EPlOBAG00000001009, OBART01G37150, OBART04G14150, OBART10G14770, OBART01G22090, OBART11G12790, OBART11G05690, OBART12G11150, OBART08G08750, OBART01G38580, OBART07G25570, OBART12G16270, OBART10G10250, OBART01G22790, OBART10G05950, OBART03G39210, OBART06G26000, OBART05G02980, OBART04G29390, OBART08G21570, OBART07G23440,
OBART06G01000, OBART07G11640, OBART05G18900, OBART12G16120, OBART05G05300, OBART03G11070, OBART05G16740, OBART02G19630, OBART05G21060, OBART11G09780, OBART05G07850, OBART03G21240, OBART01G32350, OBART05G07790, OBART02G17750, OBART05G25100, OBART07G01050, OBART07G09420, OBART01G17080, OBART02G19230, EPlOBAG00000000308, OBART02G20830, OBART11G16750, OBART05G12570, OBART01G02990,
OBART03G17480, OBART06G01210, OBART06G24250, OBART01G13950, OBART08G18360, OBART01G04290, OBART10G17780, OBART01G21010, OBART06G01890, OBART01G00970, OBART06G17380, OBART06G07620, OBART01G43220, OBART05G19430, OBART04G18530, OBART08G11450, OBART07G01010, OBART08G13790, EPlOBAG00000001878, OBART01G12190, OBART04G22690, OBART05G27520, OBART08G08700, OBART05G25920, OBART11G20270,
OBART09G16880, OBART01G41770, OBART03G20700, OBART02G28180, OBART07G23420, OBART07G04400, OBART01G09480, OBART03G12110, OBART01G19360, OBART03G29150, OBART11G17800, OBART02G38050, OBART07G01310, OBART02G18990, OBART02G31310, OBART04G29960, OBART05G22660, OBART01G05410, OBART04G09650, OBART08G15590, OBART04G10610, OBART01G39440, OBART04G13360, OBART03G14100, OBART01G13990,
OBART03G06190, OBART08G08280, COQ3, LSM1, OBART06G02220, OBART07G01070, OBART06G09920, OBART01G26490, OBART01G22150, OBART06G24520, OBART04G04560, OBART03G28460, OBART02G16350, OBART01G13600, OBART07G09750, EPlOBAG00000000302, OBART03G39770, OBART05G03210, OBART10G16730, OBART08G07040, OBART12G02630, OBART04G02850, OBART03G33920, EPlOBAG00000002354, OBART12G05000,
OBART07G17250, OBART03G37030, OBART07G03830, OBART02G34620, OBART03G16070, OBART09G07260, OBART11G17650, OBART02G32000, OBART12G08890, OBART03G34710, OBART02G27280, OBART07G02460, OBART07G26370, OBART02G35520, OBART05G06260, OBART09G15720, OBART03G14500, OBART01G05890, OBART07G14830, OBARTa0044N24.18-1, OBART10G01980, EPlOBAG00000001669, OBART06G09540, OBART03G20180, OBART02G22560,
OBART06G17890, OBART05G13250, EPlOBAG00000000040, OBART02G13230, OBART11G06730, OBART09G12680, OBART11G04820, OBART01G14380, OBART08G09180, OBART03G37360, OBART05G19860, OBART06G22290, OBART10G15980, OBART08G15410, OBART11G10840, OBART11G08550, OBART06G15430, OBART08G07340, OBART09G09660, OBART03G38910, OBART03G25360, OBART12G07910, OBART07G13450, OBART09G19660, OBART11G03600,
EPlOBAG00000000292, OBART03G20690, OBART03G10390, OBART01G27920, OBART03G05280, OBART12G19870, OBART07G15630, OBART02G35310, OBART12G04040, OBART01G06610, OBART12G12010, OBART02G28680, OBART03G22190, OBART06G07790, OBART05G19850, OBART08G13420, OBART02G11520, OBART05G14850, OBART04G29590, EPlOBAG00000001893, OBART03G02280, OBART01G44970, OBART09G05540, OBART09G11510, OBART03G32950,
OBART05G07760, OBART09G17990, OBART02G22580, OBART08G16870, OBART01G43960, OBART03G18870, OBART07G05700, OBART07G04370, OBART03G34450, OBART03G37660, OBART09G01480, OBART02G20020, OBART07G14690, EPlOBAG00000002522, OBART05G24280, OBART01G07900, OBART01G28420, OBART04G20320, OBART01G41380, OBART07G04440, OBART12G17960, OBART11G13830, OBART11G02620, OBART12G05070, OBART08G13780,
OBART03G32620, OBART02G07500, OBART06G20170, OBART01G20960, OBART02G04330, OBART09G13590, EPlOBAG00000000102, OBART10G06730, OBART03G27470, OBART09G05240, OBART01G41910, MED20, OBART10G06750, OBART05G03540, EPlOBAG00000002756, OBART05G02750, OBART06G20740, OBART12G05230, OBART01G38170, OBART03G18880, OBART02G38040, OBART01G03490, OBART04G07150, OBART09G16310, OBART10G08180,
OBART04G11320, OBART06G00090, OBART02G24890, OBART03G40160, EPlOBAG00000001680, OBART01G25180, OBART10G17450, OBART01G15990, OBART03G19790, OBART07G15190, EPlOBAG00000000235, OBART09G20520, OBART05G21660, OBART11G10580, OBART03G23560, OBART07G07580, OBART06G19320, OBART08G17610, EPlOBAG00000001403, OBART02G17760, OBART05G08620, OBART03G05610, OBART05G24150, OBART04G16500, OBART09G07560,
OBART03G28670, OBART12G03090, OBART01G24180, OBART09G14430, OBART06G10100, OBART01G30270, OBART07G19980, OBART12G15270, OBART12G18910, OBART04G16490, OBART07G07740, OBART07G11140, OBART06G25710, OBART07G14210, OBART04G24290, OBART01G22170, OBART09G03430, OBART11G05440, OBART04G30570, OBART11G03660, OBART07G21300, OBART03G26670, OBART09G09300, OBART02G29150, OBART06G19870,
OBART06G13690, OBART04G15510, OBART06G19610, OBART01G17520, OBART05G03980, OBART02G26910, OBART02G05270, OBARTa0026G07.2, OBART02G28750, OBART01G18230, OBART08G03270, OBART02G23100, OBART01G18070, OBART02G36250, OBART08G14610, OBART04G28900, OBART08G15240, OBART03G07950, OBART01G00870, OBART12G16600, OBART08G08770, OBART10G16740, OBART05G27830, OBART12G03980, OBART02G35080,
OBART10G09640, OBART03G31540, OBART06G18950, OBART04G20470, OBART06G09880, OBART06G09970, OBART08G13770, OBART02G03690, OBART03G22240, OBART06G04480, OBART05G02560, OBART10G14990, OBART07G24300, OBART03G26870, OBART09G18960, OBART02G20550, OBART03G12650, OBART11G09690, OBART01G24380, OBART01G16040, OBART05G21080, OBART09G09710, OBART05G16070, OBART01G14880, OBART08G15230,
OBART03G37000, OBART05G23820, OBART03G34480, OBART12G14340, OBART11G05700, EPlOBAG00000000285, OBART06G03270, OBART12G05820, OBART03G28050, OBART04G08660, OBART12G08760, OBART12G02970, OBART01G14000, OBART08G18260, OBART12G03460, OBART12G00950, OBART02G03850, OBART06G25040, OBART01G09890, OBART12G12820, OBART03G06060, OBART03G28200, OBART02G12960, OBART04G21850, OBART03G14770,
OBART04G29830, EPlOBAG00000000286, OBART01G20140, EPlOBAG00000002046, OBART08G16750, OBART04G23480, OBART12G15200, OBART11G01510, OBART01G09330, OBART09G10970, OBART04G09580, OBART09G12010, OBART06G03260, OBART08G04960, OBART09G11060, OBART12G00580, OBART06G19690, OBART05G12130, OBART10G16580, OBART03G30220, OBART08G01620, EFTS, OBART10G14250, OBART08G11500, OBART08G02480,
OBART10G12570, OBART06G05350, OBART09G17420, OBART06G24620, OBART02G32460, OBART03G30280, OBART06G04770, OBART03G02470, OBART02G00340, OBART05G08300, OBART11G07860, OBART09G15730, OBART02G06090, OBART04G12950, OBART10G06230, OBART01G20400, OBART03G15740, OBART08G01380, OBART02G32380, OBART07G23680, OBART07G22340, OBART12G15430, OBART03G31740, OBART06G07090, OBART12G02400,
OBART05G17120, OBART06G25410, OBART10G08790, OBART01G33320, OBART07G11650, EPlOBAG00000002606, OBART09G20530, OBART08G13280, OBART08G16880, OBART11G03720, OBART11G20070, OBART01G08700, OBART01G27100, OBART04G08050, OBART11G16600, OBART09G14160, OBART01G38060, OBART05G16390, OBART04G05410, OBART03G29710, OBART12G15720, OBART06G06840, OBART03G38270, OBART01G21400, OBART05G17370,
OBART12G04740, OBART03G32490, OBART07G09560, OBART12G09650, OBART05G13820, OBART05G00010, OBART05G01130, OBART12G04520, EPlOBAG00000000101, OBART08G09230, OBART08G21130, OBART08G23250, OBART07G08700, OBART06G15400, OBART01G09230, OBART03G30960, EPlOBAG00000000847, OBART05G17450, OBART06G08850, OBART10G06430, OBART03G09040, OBART01G03870, OBART09G04760, OBART11G15670, OBART09G11270,
OBART09G13270, OBART02G38340
